MapMan bin: Cytoskeleton organisation > microfilament network > actin polymerisation > SCAR/WAVE ARP2/3-activating complex
Species: Oryza sativa ssp. japonica
Database: MapMan bin assignment (PLAZA 5.0)
Identifier: 20.2.2.2
Parent bin: Cytoskeleton organisation > microfilament network > actin polymerisation
Child terms with annotated genes: Cytoskeleton organisation > microfilament network > actin polymerisation > SCAR/WAVE ARP2/3-activating complex > component PIROGI (1); Cytoskeleton organisation > microfilament network > actin polymerisation > SCAR/WAVE ARP2/3-activating complex > component NAP1 (1); Cytoskeleton organisation > microfilament network > actin polymerisation > SCAR/WAVE ARP2/3-activating complex > component BRK1 (1); Cytoskeleton organisation > microfilament network > actin polymerisation > SCAR/WAVE ARP2/3-activating complex > component SCAR (4); Cytoskeleton organisation > microfilament network > actin polymerisation > SCAR/WAVE ARP2/3-activating complex > component ABIL (5)

Cytoskeleton organisation > microfilament network > actin polymerisation > SCAR/WAVE ARP2/3-activating complex > component PIROGI (1):
- LOC4331593 (protein PIR)

Cytoskeleton organisation > microfilament network > actin polymerisation > SCAR/WAVE ARP2/3-activating complex > component NAP1 (1):
- LOC4346211 (probable protein NAP1)

Cytoskeleton organisation > microfilament network > actin polymerisation > SCAR/WAVE ARP2/3-activating complex > component BRK1 (1):
LOC4331242

Cytoskeleton organisation > microfilament network > actin polymerisation > SCAR/WAVE ARP2/3-activating complex > component SCAR (4):
LOC4332556 LOC9267838 LOC9268854 OsSCAR3

Cytoskeleton organisation > microfilament network > actin polymerisation > SCAR/WAVE ARP2/3-activating complex > component ABIL (5):
LOC4326639, LOC4339750, LOC4327786, LOC4325847, LOC4327017
